EMBL GEMs Anaerobacillus arseniciselenatis DSM 15340: Valine, leucine and isoleucine degradation
Organism: Anaerobacillus arseniciselenatis DSM 15340
6 reactions and 7 genes.
The model file names no subsystems; reactions are grouped by the subsystem or pathway that their identifiers have in BiGG, VMH, KEGG or MetaCyc, so a group may be only a fragment of its pathway.

- H2O + Trans-2-Methylbut-2-enoyl-CoA <=> (S)-3-Hydroxy-2-methylbutyryl-CoA in the cytosol. 2 Methylprop 2 enoyl CoA  2 Methylbut 2 enoyl CoA (EC 4.2.1.17), encoded by WP_071313793.1 or WP_071314845.1.
- NAD+ + (S)-3-Hydroxy-2-methylbutyryl-CoA <=> H+ + NADH + 2-Methyl-3-acetoacetyl-CoA in the cytosol. 3 hydroxyacyl CoA dehydrogenase  2 Methylacetoacetyl CoA (EC 1.1.1.35), no gene assigned.
- CoA + 2-Methyl-3-acetoacetyl-CoA => Acetyl-CoA + Propanoyl-CoA in the cytosol. 2-Methylacetyl-CoA thiolase (EC 2.3.1.9), encoded by WP_071313132.1.
- 4-Methyl-2-oxopentanoate + CoA + NAD+ => CO2 + NADH + Isovaleryl-CoA in the cytosol. 2-oxoisovalerate dehydrogenase (acylating; 4-methyl-2-oxopentaoate) (EC 1.2.1.25), encoded by WP_071311932.1 and WP_071311933.1 and WP_071311934.1 and WP_071312232.1.
- 3-Methyl-2-oxobutanoate + CoA + NAD+ => CO2 + NADH + Isobutyryl-CoA in the cytosol. 2-oxoisovalerate dehydrogenase (acylating; 3-methyl-2-oxobutanoate) (EC 1.2.1.25), encoded by WP_071311932.1 and WP_071311933.1 and WP_071311934.1 and WP_071312232.1.
- (S)-3-Methyl-2-oxopentanoate + CoA + NAD+ => CO2 + NADH + 2-Methylbutanoyl-CoA in the cytosol. 2-oxoisovalerate dehydrogenase (acylating; 3-methyl-2-oxopentanoate) (EC 1.2.1.25), encoded by WP_071311932.1 and WP_071311933.1 and WP_071311934.1 and WP_071312232.1.

Genes: WP_071313793.1, WP_071314845.1, WP_071313132.1, WP_071311932.1, WP_071311933.1, WP_071311934.1, WP_071312232.1